Organism: Chara braunii
Source: MapMan bin assignment (PLAZA 5.0)

Genes assigned to this bin (1):
- CBR_g8949

MapMan bin: Redox homeostasis > thiol-based redox regulation > peroxiredoxin activities > 1-Cys peroxiredoxin (1-CysPrx)
Identifier: 10.4.2.3
Parent bin: Redox homeostasis > thiol-based redox regulation > peroxiredoxin activities
